# Virion - Ebolavirus, Lyssavirus and Morbillivirus - Peromyscus maniculatus bairdii (prairie deer mouse)
KEGG pathway pmav03265
Organism: Peromyscus maniculatus bairdii (prairie deer mouse) (Eukaryotes > Animals > Mammals > Rodents)
Genes are placed on KEGG's reference pathway by orthology. The organism may not use every step.
Only part of this genome's gene assignments is listed here.
Class: Genetic Information Processing > Information processing in viruses

[Genes]
* Ngfr (102909232): (RefSeq) tumor necrosis factor receptor superfamily member 16 [K02583]
* Chrna1 (102909971): nicotinic acetylcholine receptor alpha-1 [K04803]
* Ncam2 (102911236): (RefSeq) neural cell adhesion molecule 2 isoform X1 [K06491]
* Ncam1 (102911759): (RefSeq) neural cell adhesion molecule 1 isoform X1 [K06491]
* Slamf1 (102908595): (RefSeq) signaling lymphocytic activation molecule [K06536]
* 102910281: CD209 antigen-like protein C [K06563]
* 102917889: CD209 antigen-like protein E isoform X1 [K06563]
* 143270360: CD209 antigen-like protein A isoform X1 [K06563]
* Nectin4 (102914480): poliovirus receptor-related 4 [K06593]
* 102907704: asialoglycoprotein receptor 1 [K10063]
